1-deoxy-D-xylulose 5-phosphate biosynthesis in Streptomyces piniterrae

Class: Metabolic intermediate biosynthesis. Proteins placed by automatic annotation (unreviewed entries).

Sub-pathway: 1-deoxy-D-xylulose 5-phosphate from D-glyceraldehyde 3-phosphate and pyruvate
Step 1 of 1: 1-deoxy-D-xylulose-5-phosphate synthase (EC 2.2.1.7). Genes: dxs (FCH28_25495, A0A4U0N7B6), dxs (FCH28_05465, A0A4U0NQT9)
  D-glyceraldehyde 3-phosphate + pyruvate + H(+) = 1-deoxy-D-xylulose 5-phosphate + CO2 [RHEA:12605]
